L-homocysteine biosynthesis in Haloferax marisrubri

Class: Amino-acid biosynthesis. Proteins placed by automatic annotation (unreviewed entries).

Sub-pathway: L-homocysteine from S-adenosyl-L-homocysteine
Step 1 of 1: adenosylhomocysteinase (EC 3.13.2.1). Genes: ahcY (AUR65_003215, A0A2P4NUM6)
  S-adenosyl-L-homocysteine + H2O = L-homocysteine + adenosine [RHEA:21708]
